# Renal cell carcinoma - Zalophus californianus (California sea lion)
KEGG pathway zca05211
Organism: Zalophus californianus (California sea lion) (Eukaryotes > Animals > Mammals > Carnivora)
Derived from the reference map by orthology, which does not show that the pathway is active here.
Class: Human Diseases > Cancer: specific types

Interactions and regulation (reference wiring, genes placed by orthology):
* Key: -> activation, -| inhibition, => induced expression, =| repressed expression, --- binding, -+- dissociation, ..> indirect effect, -/- lost interaction, ... state change.
* EP300/CREBBP --- HIF1A/EPAS1
* HIF1A/EPAS1 => SLC2A1; VEGFA; TGFB1/TGFB2/TGFB3; PDGFB; TGFA
* EGLN3/EGLN1/EGLN2 -> HIF1A/EPAS1
* ARNT/ARNT2 --- HIF1A/EPAS1
* HGF -> MET
* MET -> GAB1 (phosphorylation)
* MET -> GRB2
* GRB2 -> SOS2/SOS1
* GAB1 -> PIK3CB group (PIK3CB, PIK3CA, PIK3CD, PIK3R3, PIK3R2, PIK3R1); CRKL/CRK; PTPN11/113934090 [PTPN11]; GRB2
* PTPN11/113934090 [PTPN11] ..> MAPK1/MAPK3
* MAPK1/MAPK3 -> ETS1; JUN (phosphorylation)
* CRKL/CRK -> RAPGEF1
* RAPGEF1 -> RAP1A/RAP1B
* PIK3CB group ..> AKT1/AKT3/AKT2
* AKT1/AKT3/AKT2 -| BAD
* BRAF/RAF1/ARAF -> MAP2K1/MAP2K2 (phosphorylation)
* MAP2K1/MAP2K2 -> MAPK1/MAPK3 (phosphorylation)
* RAC1/113919987 [RAC1] -> PAK1 group (PAK1, PAK2, PAK3, PAK4, PAK5, PAK6)
* CDC42 group (CDC42, 113908643 [CDC42], 113920047 [CDC42], 113931995 [CDC42], 113934992 [CDC42], 113936173 [CDC42], 113936412 [CDC42], 118356749 [CDC42]) -> PAK1 group
* Fumarate -| EGLN3/EGLN1/EGLN2

Genes:
* PIK3CB (113917022): phosphatidylinositol 4,5-bisphosphate 3-kinase catalytic subunit beta isoform isoform X1 [K00922; EC 2.7.1.153]
* PIK3CA (113918898): phosphatidylinositol 4,5-bisphosphate 3-kinase catalytic subunit alpha isoform [K00922; EC 2.7.1.153]
* PIK3CD (113924761): phosphatidylinositol 4,5-bisphosphate 3-kinase catalytic subunit delta isoform isoform X1 [K00922; EC 2.7.1.153]
* FH (113932318): fumarate hydratase, mitochondrial [K01679; EC 4.2.1.2]
* BAD (113914539): bcl2-associated agonist of cell death [K02158]
* PIK3R3 (113911688): phosphatidylinositol 3-kinase regulatory subunit gamma isoform X1 [K02649]
* PIK3R2 (113917179): phosphatidylinositol 3-kinase regulatory subunit beta [K02649]
* PIK3R1 (113928897): phosphatidylinositol 3-kinase regulatory subunit alpha isoform X1 [K02649]
* ETS1 (113914181): C-ets-1 [K02678]
* HRAS (113914876): GTPase HRas isoform X1 [K02833]
* SOS2 (113908972): son of sevenless homolog 2 isoform X1 [K03099]
* SOS1 (113937127): son of sevenless homolog 1 isoform X1 [K03099]
* 113911560: E3 ubiquitin-protein ligase RBX1-like [K03868; EC 2.3.2.32]
* RBX1 (113921968): E3 ubiquitin-protein ligase RBX1 isoform X1 [K03868; EC 2.3.2.32]
* 113920662: LOW QUALITY PROTEIN: cullin-2-like [K03870]
* CUL2 (113922690): cullin-2 [K03870]
* VHL (113918488): von Hippel-Lindau disease tumor suppressor isoform X1 [K03871]
* 113911427: elongin-C-like [K03872]
* 113913983: elongin-C-like [K03872]
* ELOC (113935698): LOW QUALITY PROTEIN: elongin-C [K03872]
* 113937395: elongin-C [K03872]
* ELOB (113931799): elongin-B [K03873]
* RAP1A (113928623): ras-related protein Rap-1A isoform X1 [K04353]
* GRB2 (113939579): growth factor receptor-bound protein 2 isoform X1 [K04364]
* BRAF (113911009): serine/threonine-protein kinase B-raf isoform X1 [K04365; EC 2.7.11.1]
* RAF1 (113916244): RAF proto-oncogene serine/threonine-protein kinase isoform X1 [K04366; EC 2.7.11.1]
* MAP2K1 (113908979): dual specificity mitogen-activated protein kinase kinase 1 isoform X1 [K04368; EC 2.7.12.2]
* MAP2K2 (113917006): dual specificity mitogen-activated protein kinase kinase 2 isoform X1 [K04369; EC 2.7.12.2]
* MAPK1 (113912320): mitogen-activated protein kinase 1 [K04371; EC 2.7.11.24]
* MAPK3 (113933258): mitogen-activated protein kinase 3 [K04371; EC 2.7.11.24]
* 113919987: Ras-related C3 botulinum toxin substrate 1 [K04392]
* RAC1 (113932378): ras-related C3 botulinum toxin substrate 1 [K04392]
* 113908643: cell division control protein 42 [K04393]
* 113920047: cell division control protein 42 [K04393]
* CDC42 (113929757): cell division control protein 42 homolog isoform X1 [K04393]
* 113931995: cell division control protein 42 [K04393]
* 113934992: cell division control protein 42 [K04393]
* 113936173: cell division control protein 42 [K04393]
* 113936412: cell division control protein 42 [K04393]
* 118356749: cell division control protein 42 [K04393]
* PAK1 (113914974): serine/threonine-protein kinase PAK 1 isoform X1 [K04409; EC 2.7.11.1]
* PAK2 (113918834): serine/threonine-protein kinase PAK 2 isoform X1 [K04410; EC 2.7.11.1]
* CRKL (113912750): crk-like protein [K04438]
* CRK (113939500): adapter molecule crk isoform X1 [K04438]
* JUN (113939569): transcription factor AP-1 [K04448]
* AKT1 (113910017): RAC-alpha serine/threonine-protein kinase isoform X1 [K04456; EC 2.7.11.1]
* AKT3 (113932035): RAC-gamma serine/threonine-protein kinase isoform X1 [K04456; EC 2.7.11.1]
* AKT2 (113935537): RAC-beta serine/threonine-protein kinase isoform X1 [K04456; EC 2.7.11.1]
* EP300 (113921697): histone acetyltransferase p300 isoform X1 [K04498; EC 2.3.1.48]
* CREBBP (113931903): CREB-binding protein isoform X1 [K04498; EC 2.3.1.48]
* MET (113911366): hepatocyte growth factor receptor isoform X1 [K05099; EC 2.7.10.1]
* VEGFA (113927959): vascular endothelial growth factor A [K05448]
* HGF (113911759): hepatocyte growth factor isoform X1 [K05460]
* PAK3 (113930740): serine/threonine-protein kinase PAK 3 isoform X1 [K05733; EC 2.7.11.1]
* PAK4 (113936684): serine/threonine-protein kinase PAK 4 isoform X1 [K05734; EC 2.7.11.1]
* PAK6 (113909995): serine/threonine-protein kinase PAK 6 [K05735; EC 2.7.11.1]
* PAK5 (113938315): serine/threonine-protein kinase PAK 5 [K05736; EC 2.7.11.1]
* RAPGEF1 (113935084): LOW QUALITY PROTEIN: rap guanine nucleotide exchange factor 1 [K06277]
* CDKN1A (113927327): cyclin-dependent kinase inhibitor 1 [K06625]
* PTPN11 (113912429): tyrosine-protein phosphatase non-receptor type 11 isoform X1 [K07293; EC 3.1.3.48]
* 113934090: LOW QUALITY PROTEIN: tyrosine-protein phosphatase non-receptor type 11-like [K07293; EC 3.1.3.48]
* SLC2A1 (113930851): MFS transporter, SP family, solute carrier family 2 (facilitated glucose transporter), member 1 [K07299]
* KRAS (113921792): GTPase KRas isoform X1 [K07827]
* NRAS (113931879): GTPase NRas [K07828]
* RAP1B (113921540): ras-related protein Rap-1b [K07836]
* HIF1A (113908556): hypoxia-inducible factor 1-alpha isoform X1 [K08268]
* TGFA (113938191): protransforming growth factor alpha isoform X1 [K08774]
* ARAF (113930205): serine/threonine-protein kinase A-Raf [K08845; EC 2.7.11.1]
* EPAS1 (113937131): hypoxia-inducible factor 2 alpha [K09095]
* ARNT (113915092): aryl hydrocarbon receptor nuclear translocator isoform X1 [K09097]
* TFE3 (113931088): transcription factor E3 [K09105]
* EGLN3 (113909953): prolyl hydroxylase EGLN3 [K09592; EC 1.14.11.29]
* EGLN1 (113919390): LOW QUALITY PROTEIN: egl nine homolog 1 [K09592; EC 1.14.11.29]
* EGLN2 (113935977): prolyl hydroxylase EGLN2 isoform X1 [K09592; EC 1.14.11.29]
* GAB1 (113924315): GRB2-associated-binding protein 1 isoform X1 [K09593]
* 113925605: folliculin [K09594]
* FLCN (113939237): folliculin [K09594]
* PRCC (113932760): proline-rich protein PRCC [K13105]
* TGFB1 (113936424): transforming growth factor beta-1 proprotein isoform X1 [K13375]
* TGFB2 (113932123): transforming growth factor beta-2 proprotein isoform X1 [K13376]
* TGFB3 (113910186): transforming growth factor beta-3 proprotein isoform X1 [K13377]
* ARNT2 (113909401): aryl hydrocarbon receptor nuclear translocator 2 [K15589]
* PDGFB (113922743): platelet-derived growth factor subunit B isoform X1 [K17386]
